Organism: Tranquillimonas alkanivorans. Proteins placed by automatic annotation (unreviewed entries).

Sub-pathway: L-glutamate from L-proline
Step 2 of 2: L-glutamate gamma-semialdehyde dehydrogenase (EC 1.2.1.88); proline dehydrogenase (EC 1.5.5.2). Genes: SAMN04488047_107143 (A0A1I5QXF5)
  L-glutamate 5-semialdehyde + NAD(+) + H2O = L-glutamate + NADH + 2 H(+) [RHEA:30235]
  L-proline + a quinone = (S)-1-pyrroline-5-carboxylate + a quinol + H(+) [RHEA:23784]

Pathway: L-proline degradation into L-glutamate (amino-acid degradation) in Tranquillimonas alkanivorans.
